Cell cycle organisation > cytokinesis > cell-plate formation > phragmoplastin (DRP1)
Cenchrus purpureus, MapMan bin assignment (PLAZA 5.0)

Identifier: 13.4.2.6
Parent bin: Cell cycle organisation > cytokinesis > cell-plate formation

Genes assigned to this bin (14):
GWHGAORA028389, GWHGAORA052727, GWHGAORA047573, GWHGAORA044345, GWHGAORA026142, GWHGAORA038779, GWHGAORA018512, GWHGAORA028415, GWHGAORA008700, GWHGAORA003836, GWHGAORA019380, GWHGAORA051237, GWHGAORA051215, GWHGAORA032067
